# Rsa1.0_00582.1_g00018.1 targets

Organism: Raphanus sativus
Source: PlantRegMap
Method: promoter motif matches that lie in conserved elements or pass the FunTFBS conservation filter

Targets with a functional binding site (FunTFBS) (89):
Rsa1.0_01060.1_g00010.1, Rsa1.0_01346.1_g00001.1, Rsa1.0_02588.1_g00003.1, Rsa1.0_00336.1_g00019.1, Rsa1.0_01189.1_g00007.1, Rsa1.0_00339.1_g00019.1, Rsa1.0_06197.1_g00001.1, Rsa1.0_00387.1_g00043.1, Rsa1.0_00167.1_g00008.1, Rsa1.0_00216.1_g00008.1, Rsa1.0_00588.1_g00009.1, Rsa1.0_01877.1_g00007.1, Rsa1.0_00138.1_g00012.1, Rsa1.0_00339.1_g00020.1, Rsa1.0_02383.1_g00006.1, Rsa1.0_04464.1_g00005.1, Rsa1.0_00910.1_g00005.1, Rsa1.0_00758.1_g00011.1, Rsa1.0_00448.1_g00005.1, Rsa1.0_01624.1_g00008.1, Rsa1.0_00219.1_g00004.1, Rsa1.0_02942.1_g00002.1, Rsa1.0_01344.1_g00013.1, Rsa1.0_01170.1_g00018.1, Rsa1.0_01170.1_g00017.1,
Rsa1.0_04935.1_g00001.1, Rsa1.0_04134.1_g00004.1, Rsa1.0_00757.1_g00006.1, Rsa1.0_01067.1_g00001.1, Rsa1.0_00498.1_g00010.1, Rsa1.0_02588.1_g00002.1, Rsa1.0_00237.1_g00039.1, Rsa1.0_00758.1_g00012.1, Rsa1.0_01600.1_g00007.1, Rsa1.0_00040.1_g00029.1, Rsa1.0_00271.1_g00003.1, Rsa1.0_03777.1_g00001.1, Rsa1.0_00639.1_g00012.1, Rsa1.0_00441.1_g00012.1, Rsa1.0_00448.1_g00006.1, Rsa1.0_03561.1_g00005.1, Rsa1.0_00033.1_g00042.1, Rsa1.0_02798.1_g00005.1, Rsa1.0_00134.1_g00013.1, Rsa1.0_00166.1_g00013.1, Rsa1.0_00460.1_g00019.1, Rsa1.0_02650.1_g00006.1, Rsa1.0_00067.1_g00051.1, Rsa1.0_00087.1_g00017.1, Rsa1.0_04646.1_g00003.1,
Rsa1.0_00058.1_g00020.1, Rsa1.0_00806.1_g00007.1, Rsa1.0_01127.1_g00002.1, Rsa1.0_00425.1_g00026.1, Rsa1.0_02123.1_g00003.1, Rsa1.0_00111.1_g00071.1, Rsa1.0_02545.1_g00003.1, Rsa1.0_00999.1_g00008.1, Rsa1.0_00889.1_g00003.1, Rsa1.0_04026.1_g00005.1, Rsa1.0_00349.1_g00017.1, Rsa1.0_00571.1_g00004.1, Rsa1.0_00092.1_g00032.1, Rsa1.0_00727.1_g00009.1, Rsa1.0_04394.1_g00002.1, Rsa1.0_05375.1_g00002.1, Rsa1.0_03962.1_g00003.1, Rsa1.0_00383.1_g00009.1, Rsa1.0_03709.1_g00004.1, Rsa1.0_02383.1_g00005.1, Rsa1.0_04679.1_g00002.1, Rsa1.0_00129.1_g00024.1, Rsa1.0_00186.1_g00012.1, Rsa1.0_01435.1_g00004.1, Rsa1.0_02496.1_g00005.1,
Rsa1.0_00017.1_g00115.1, Rsa1.0_00336.1_g00022.1, Rsa1.0_01581.1_g00006.1, Rsa1.0_05498.1_g00002.1, Rsa1.0_02935.1_g00003.1, Rsa1.0_06864.1_g00001.1, Rsa1.0_02473.1_g00004.1, Rsa1.0_00859.1_g00007.1, Rsa1.0_01847.1_g00004.1, Rsa1.0_00025.1_g00005.1, Rsa1.0_00019.1_g00037.1, Rsa1.0_00848.1_g00008.1, Rsa1.0_01502.1_g00008.1, Rsa1.0_00025.1_g00006.1

Targets with a motif in a conserved element (290):
Rsa1.0_00001.1_g00013.1, Rsa1.0_00003.1_g00013.1, Rsa1.0_00003.1_g00043.1, Rsa1.0_00004.1_g00019.1, Rsa1.0_00006.1_g00016.1, Rsa1.0_00007.1_g00025.1, Rsa1.0_00008.1_g00071.1, Rsa1.0_00011.1_g00036.1, Rsa1.0_00015.1_g00049.1, Rsa1.0_00017.1_g00079.1, Rsa1.0_00018.1_g00025.1, Rsa1.0_00018.1_g00026.1, Rsa1.0_00021.1_g00035.1, Rsa1.0_00024.1_g00009.1, Rsa1.0_00036.1_g00022.1, Rsa1.0_00036.1_g00026.1, Rsa1.0_00041.1_g00008.1, Rsa1.0_00049.1_g00007.1, Rsa1.0_00053.1_g00036.1, Rsa1.0_00056.1_g00042.1, Rsa1.0_00058.1_g00019.1, Rsa1.0_00064.1_g00039.1, Rsa1.0_00065.1_g00061.1, Rsa1.0_00065.1_g00070.1, Rsa1.0_00069.1_g00001.1,
Rsa1.0_00069.1_g00045.1, Rsa1.0_00085.1_g00016.1, Rsa1.0_00087.1_g00110.1, Rsa1.0_00104.1_g00022.1, Rsa1.0_00104.1_g00036.1, Rsa1.0_00108.1_g00022.1, Rsa1.0_00119.1_g00038.1, Rsa1.0_00123.1_g00066.1, Rsa1.0_00124.1_g00019.1, Rsa1.0_00141.1_g00028.1, Rsa1.0_00151.1_g00022.1, Rsa1.0_00161.1_g00010.1, Rsa1.0_00164.1_g00006.1, Rsa1.0_00164.1_g00015.1, Rsa1.0_00166.1_g00016.1, Rsa1.0_00168.1_g00016.1, Rsa1.0_00169.1_g00020.1, Rsa1.0_00171.1_g00018.1, Rsa1.0_00177.1_g00013.1, Rsa1.0_00178.1_g00001.1, Rsa1.0_00178.1_g00019.1, Rsa1.0_00181.1_g00006.1, Rsa1.0_00190.1_g00057.1, Rsa1.0_00191.1_g00029.1, Rsa1.0_00192.1_g00039.1,
Rsa1.0_00196.1_g00022.1, Rsa1.0_00197.1_g00016.1, Rsa1.0_00198.1_g00010.1, Rsa1.0_00201.1_g00014.1, Rsa1.0_00202.1_g00014.1, Rsa1.0_00202.1_g00015.1, Rsa1.0_00205.1_g00044.1, Rsa1.0_00216.1_g00007.1, Rsa1.0_00216.1_g00019.1, Rsa1.0_00218.1_g00038.1, Rsa1.0_00220.1_g00012.1, Rsa1.0_00221.1_g00017.1, Rsa1.0_00223.1_g00018.1, Rsa1.0_00224.1_g00021.1, Rsa1.0_00224.1_g00028.1, Rsa1.0_00226.1_g00012.1, Rsa1.0_00226.1_g00018.1, Rsa1.0_00241.1_g00012.1, Rsa1.0_00243.1_g00022.1, Rsa1.0_00243.1_g00023.1, Rsa1.0_00244.1_g00008.1, Rsa1.0_00245.1_g00009.1, Rsa1.0_00249.1_g00006.1, Rsa1.0_00288.1_g00017.1, Rsa1.0_00290.1_g00010.1,
Rsa1.0_00294.1_g00011.1, Rsa1.0_00295.1_g00001.1, Rsa1.0_00302.1_g00022.1, Rsa1.0_00305.1_g00016.1, Rsa1.0_00323.1_g00020.1, Rsa1.0_00336.1_g00007.1, Rsa1.0_00340.1_g00034.1, Rsa1.0_00341.1_g00020.1, Rsa1.0_00354.1_g00020.1, Rsa1.0_00356.1_g00009.1, Rsa1.0_00356.1_g00010.1, Rsa1.0_00363.1_g00006.1, Rsa1.0_00363.1_g00012.1, Rsa1.0_00364.1_g00005.1, Rsa1.0_00364.1_g00011.1, Rsa1.0_00367.1_g00001.1, Rsa1.0_00370.1_g00003.1, Rsa1.0_00372.1_g00009.1, Rsa1.0_00385.1_g00019.1, Rsa1.0_00385.1_g00020.1, Rsa1.0_00404.1_g00016.1, Rsa1.0_00418.1_g00005.1, Rsa1.0_00419.1_g00010.1, Rsa1.0_00422.1_g00014.1, Rsa1.0_00425.1_g00025.1,
Rsa1.0_00433.1_g00005.1, Rsa1.0_00447.1_g00006.1, Rsa1.0_00447.1_g00012.1, Rsa1.0_00460.1_g00013.1, Rsa1.0_00472.1_g00031.1, Rsa1.0_00476.1_g00015.1, Rsa1.0_00476.1_g00016.1, Rsa1.0_00487.1_g00007.1, Rsa1.0_00489.1_g00003.1, Rsa1.0_00492.1_g00012.1, Rsa1.0_00497.1_g00023.1, Rsa1.0_00504.1_g00016.1, Rsa1.0_00514.1_g00007.1, Rsa1.0_00524.1_g00003.1, Rsa1.0_00541.1_g00006.1, Rsa1.0_00554.1_g00005.1, Rsa1.0_00589.1_g00026.1, Rsa1.0_00589.1_g00028.1, Rsa1.0_00594.1_g00004.1, Rsa1.0_00612.1_g00016.1, Rsa1.0_00626.1_g00010.1, Rsa1.0_00626.1_g00011.1, Rsa1.0_00632.1_g00013.1, Rsa1.0_00647.1_g00007.1, Rsa1.0_00661.1_g00027.1,
Rsa1.0_00671.1_g00012.1, Rsa1.0_00675.1_g00017.1, Rsa1.0_00679.1_g00002.1, Rsa1.0_00703.1_g00009.1, Rsa1.0_00736.1_g00001.1, Rsa1.0_00736.1_g00011.1, Rsa1.0_00740.1_g00003.1, Rsa1.0_00740.1_g00004.1, Rsa1.0_00741.1_g00007.1, Rsa1.0_00745.1_g00005.1, Rsa1.0_00747.1_g00006.1, Rsa1.0_00758.1_g00015.1, Rsa1.0_00760.1_g00002.1, Rsa1.0_00784.1_g00005.1, Rsa1.0_00792.1_g00011.1, Rsa1.0_00796.1_g00007.1, Rsa1.0_00810.1_g00011.1, Rsa1.0_00811.1_g00009.1, Rsa1.0_00816.1_g00039.1, Rsa1.0_00816.1_g00040.1, Rsa1.0_00817.1_g00003.1, Rsa1.0_00821.1_g00002.1, Rsa1.0_00821.1_g00003.1, Rsa1.0_00829.1_g00012.1, Rsa1.0_00835.1_g00017.1,
Rsa1.0_00837.1_g00002.1, Rsa1.0_00855.1_g00007.1, Rsa1.0_00878.1_g00011.1, Rsa1.0_00878.1_g00026.1, Rsa1.0_00911.1_g00003.1, Rsa1.0_00928.1_g00001.1, Rsa1.0_00946.1_g00001.1, Rsa1.0_00959.1_g00002.1, Rsa1.0_00959.1_g00005.1, Rsa1.0_00961.1_g00012.1, Rsa1.0_00985.1_g00006.1, Rsa1.0_00985.1_g00007.1, Rsa1.0_00990.1_g00012.1, Rsa1.0_01011.1_g00001.1, Rsa1.0_01029.1_g00002.1, Rsa1.0_01029.1_g00010.1, Rsa1.0_01046.1_g00011.1, Rsa1.0_01073.1_g00003.1, Rsa1.0_01142.1_g00008.1, Rsa1.0_01145.1_g00003.1, Rsa1.0_01145.1_g00004.1, Rsa1.0_01146.1_g00007.1, Rsa1.0_01146.1_g00008.1, Rsa1.0_01157.1_g00009.1, Rsa1.0_01179.1_g00004.1,
Rsa1.0_01195.1_g00012.1, Rsa1.0_01201.1_g00002.1, Rsa1.0_01220.1_g00013.1, Rsa1.0_01254.1_g00002.1, Rsa1.0_01266.1_g00009.1, Rsa1.0_01281.1_g00014.1, Rsa1.0_01281.1_g00015.1, Rsa1.0_01306.1_g00005.1, Rsa1.0_01329.1_g00001.1, Rsa1.0_01329.1_g00005.1, Rsa1.0_01335.1_g00004.1, Rsa1.0_01440.1_g00009.1, Rsa1.0_01451.1_g00001.1, Rsa1.0_01466.1_g00001.1, Rsa1.0_01470.1_g00006.1, Rsa1.0_01474.1_g00010.1, Rsa1.0_01485.1_g00012.1, Rsa1.0_01487.1_g00003.1, Rsa1.0_01529.1_g00003.1, Rsa1.0_01530.1_g00008.1, Rsa1.0_01531.1_g00009.1, Rsa1.0_01591.1_g00011.1, Rsa1.0_01591.1_g00012.1, Rsa1.0_01595.1_g00007.1, Rsa1.0_01668.1_g00004.1,
Rsa1.0_01674.1_g00015.1, Rsa1.0_01692.1_g00001.1, Rsa1.0_01696.1_g00005.1, Rsa1.0_01696.1_g00017.1, Rsa1.0_01769.1_g00005.1, Rsa1.0_01783.1_g00008.1, Rsa1.0_01794.1_g00003.1, Rsa1.0_01803.1_g00015.1, Rsa1.0_01819.1_g00003.1, Rsa1.0_01827.1_g00005.1, Rsa1.0_01836.1_g00003.1, Rsa1.0_01898.1_g00005.1, Rsa1.0_01938.1_g00007.1, Rsa1.0_02020.1_g00014.1, Rsa1.0_02020.1_g00020.1, Rsa1.0_02043.1_g00014.1, Rsa1.0_02074.1_g00001.1, Rsa1.0_02107.1_g00003.1, Rsa1.0_02173.1_g00002.1, Rsa1.0_02253.1_g00009.1, Rsa1.0_02255.1_g00004.1, Rsa1.0_02282.1_g00004.1, Rsa1.0_02298.1_g00003.1, Rsa1.0_02340.1_g00008.1, Rsa1.0_02421.1_g00001.1,
Rsa1.0_02422.1_g00009.1, Rsa1.0_02463.1_g00001.1, Rsa1.0_02478.1_g00001.1, Rsa1.0_02506.1_g00006.1, Rsa1.0_02565.1_g00003.1, Rsa1.0_02663.1_g00006.1, Rsa1.0_02672.1_g00002.1, Rsa1.0_02672.1_g00005.1, Rsa1.0_02722.1_g00006.1, Rsa1.0_02734.1_g00001.1, Rsa1.0_02753.1_g00003.1, Rsa1.0_02774.1_g00007.1, Rsa1.0_02859.1_g00003.1, Rsa1.0_02865.1_g00003.1, Rsa1.0_02888.1_g00009.1, Rsa1.0_02911.1_g00010.1, Rsa1.0_02923.1_g00004.1, Rsa1.0_03001.1_g00002.1, Rsa1.0_03038.1_g00004.1, Rsa1.0_03074.1_g00007.1, Rsa1.0_03106.1_g00002.1, Rsa1.0_03306.1_g00003.1, Rsa1.0_03316.1_g00001.1, Rsa1.0_03424.1_g00004.1, Rsa1.0_03454.1_g00002.1,
Rsa1.0_03540.1_g00003.1, Rsa1.0_03610.1_g00002.1, Rsa1.0_03872.1_g00003.1, Rsa1.0_03873.1_g00001.1, Rsa1.0_03912.1_g00005.1, Rsa1.0_03912.1_g00006.1, Rsa1.0_03962.1_g00004.1, Rsa1.0_04261.1_g00001.1, Rsa1.0_04344.1_g00003.1, Rsa1.0_04344.1_g00004.1, Rsa1.0_04369.1_g00005.1, Rsa1.0_04489.1_g00004.1, Rsa1.0_04500.1_g00002.1, Rsa1.0_04510.1_g00003.1, Rsa1.0_04544.1_g00002.1, Rsa1.0_04600.1_g00006.1, Rsa1.0_04601.1_g00002.1, Rsa1.0_04617.1_g00002.1, Rsa1.0_04848.1_g00001.1, Rsa1.0_04848.1_g00004.1, Rsa1.0_04910.1_g00002.1, Rsa1.0_04934.1_g00002.1, Rsa1.0_05046.1_g00001.1, Rsa1.0_05106.1_g00002.1, Rsa1.0_05166.1_g00004.1,
Rsa1.0_05264.1_g00004.1, Rsa1.0_05282.1_g00002.1, Rsa1.0_05282.1_g00003.1, Rsa1.0_05362.1_g00001.1, Rsa1.0_05398.1_g00003.1, Rsa1.0_05473.1_g00003.1, Rsa1.0_05545.1_g00004.1, Rsa1.0_05623.1_g00003.1, Rsa1.0_05843.1_g00004.1, Rsa1.0_05964.1_g00003.1, Rsa1.0_06106.1_g00002.1, Rsa1.0_06120.1_g00001.1, Rsa1.0_06138.1_g00001.1, Rsa1.0_06196.1_g00001.1, Rsa1.0_06455.1_g00003.1
